Phospholipid metabolism in Inmirania thermothiophila

Class: Lipid metabolism. Proteins placed by automatic annotation (unreviewed entries).

Member: acyl phosphate:glycerol-3-phosphate acyltransferase (EC 2.3.1.275). Genes: plsY (EDC57_0075, A0A3N1Y600)
  an acyl phosphate + sn-glycerol 3-phosphate = a 1-acyl-sn-glycero-3-phosphate + phosphate [RHEA:34075]
Member: phosphate acyltransferase (EC 2.3.1.274). Genes: plsX (EDC57_1841, A0A3N1Y1D4)
  a fatty acyl-[ACP] + phosphate = an acyl phosphate + holo-[ACP] [RHEA:42292]
